Lipoprotein biosynthesis (N-acyl transfer) in Actinobacillus delphinicola

Class: Protein modification. Proteins placed by automatic annotation (unreviewed entries).

Member: apolipoprotein N-acyltransferase (EC 2.3.1.269). Genes: lnt (NCTC12871_01304, A0A448TV62)
  N-terminal S-1,2-diacyl-sn-glyceryl-L-cysteinyl-[lipoprotein] + a glycerophospholipid = N-acyl-S-1,2-diacyl-sn-glyceryl-L-cysteinyl-[lipoprotein] + a 2-acyl-sn-glycero-3-phospholipid + H(+) [RHEA:48228]
